Pathway: Caprolactam degradation - Streptomyces roseirectus
KEGG pathway sroi00930
Organism: Streptomyces roseirectus (Prokaryotes > Bacteria > Actinomycetota > Streptomyces)
Genes are placed on KEGG's reference pathway by orthology. The organism may not use every step.
Class: Metabolism > Xenobiotics biodegradation and metabolism

[Reactions]
* Adipate semialdehyde => Adipate. Adipate semialdehyde + NADP+ + H2O <=> Adipate + NADPH + H+ (R05099, EC 1.2.1.4). Catalysed by NADP-dependent aldehyde dehydrogenase: IAG44_31050.
* 5-Carboxy-2-pentenoyl-CoA => (3S)-3-Hydroxyadipyl-CoA. 5-Carboxy-2-pentenoyl-CoA + H2O <=> (3S)-3-Hydroxyadipyl-CoA (R06942, EC 4.2.1.17). Catalysed by enoyl-CoA hydratase: IAG44_11860; 3-hydroxyacyl-CoA dehydrogenase / enoyl-CoA hydratase / 3-hydroxybutyryl-CoA epimerase: IAG44_06315.
* (3S)-3-Hydroxyadipyl-CoA => 3-Oxoadipyl-CoA. (3S)-3-Hydroxyadipyl-CoA + NAD+ <=> 3-Oxoadipyl-CoA + NADH + H+ (R06941, EC 1.1.1.35). Catalysed by 3-hydroxyacyl-CoA dehydrogenase / enoyl-CoA hydratase / 3-hydroxybutyryl-CoA epimerase: IAG44_06315.
